A pathway in Rattus norvegicus.

Interactions (the order is not curated; it follows the arrows of the diagram):
1. L-Leucine -> Leucine
2. L-Leucine => 2-Oxoisocaproate + BCAA aminotransferase deficency (catalysed by (Bcat1, Aminotransferase, Bcat2))
3. 2-Oxoisocaproate -> (2-Oxoisocaproate, 2-Hydroxyisocaproate)
4. 2-Oxoisocaproate => Isovaleryl-CoA (catalysed by BCKDH (Bckdha {TPP}, Dbt, Dld, Bckdhb {TPP}); linked disease: Maple syrup urine disease; Maple syrup urine disease 1a; Maple syrup urine disease 1b; Maple syrup urine disease II; Rhea 25178)
5. Isovaleryl-CoA -> (3-Hydroxyisovalerate, Isovalerylglycine, Isovaleryglucuronide, Isovaleric acid, 4-Hydroxyisovaleric acid, Isovalerylcarnitine)
6. Isovaleryl-CoA => 3-Methylcrotonyl-CoA (catalysed by Ivd; linked disease: Isovaleric acidemia; Rhea 31064; Annotated with RHEA:31064 (uses FAD) iso RHEA:12277 (which uses flavoproteins, unlikely being used in this reaction). Rhea links out to correct Uniprot ID, however Uniprot only provides later Rhea-ID.)
7. 3-Methylcrotonyl-CoA -> (3-Hydroxyisovalerate, 3-Methylcrotonylglycine, C5-Hydroxyacylcarnitine)
8. 3-Methylcrotonyl-CoA => 3-Methyl-glutaconyl-CoA (catalysed by Biotin:Mccc1:Mccc2 complex; linked disease: Methylcrotonyl glycinuria; Rhea 13590)
9. 3-Methyl-glutaconyl-CoA => (3-Methylglutarylcarnitine, 3-Hydroxyisovalerate, C5-Hydroxyacylcarnitine, 3-Methylglutarate, 3-Methylglutaconate)
10. 3-Methyl-glutaconyl-CoA => 3-Hydroxy-3-methylglutaryl-CoA (catalysed by Auh; linked disease: Methylglutaconic aciduria type IV; Rhea 21538)
11. 3-Hydroxy-3-methylglutaryl-CoA -> (3-Methylglutaconate, 3-Hydroxyisovalerate, 3-Methylglutarate, C5-Hydroxyacylcarnitine, 3-Hydroxy-3-methylglutarate, 3-Methylcrotonylglycine, 3-Hydroxyhexanoyl-carnitine)
12. 3-Hydroxy-3-methylglutaryl-CoA => Acetoacetate + Acetyl-CoA (catalysed by Hmgcll1; linked disease: 3-Hydroxy-3- methylglutaric aciduria; Rhea 24405)
13. Acetoacetate -> (3-Hydroxybutyrate, Ketone Bodies)
14. L-Isoleucine -> Isoleucine
15. L-Isoleucine => 2-Oxo-3-methylvalerate + alloisoleucine + BCAA aminotransferase deficency (catalysed by (Bcat1, Aminotransferase, Bcat2); Rhea 24802)
16. 2-Oxo-3-methylvalerate -> (2-Oxo-3-methylvalerate, 2-Hydroxy-3-methylvalerate)
17. 2-Oxo-3-methylvalerate => 2-Methylbutyryl-CoA (catalysed by BCKDH (Dbt, Dld, Bckdha {TPP}, Bckdhb {TPP}); linked disease: Maple syrup urine disease; Maple syrup urine disease 1a; Maple syrup urine disease 1b; Maple syrup urine disease II; No Rhea ID found)
18. 2-Methylbutyryl-CoA -> (2-Methylbutyrylcarnitine, 2-Methylbutyrylglycine, 2-Ethylhydracrylic acid)
19. 2-Methylbutyryl-CoA => Tiglyl-CoA (catalysed by Acadsb; linked disease: 2-Methylbutyryl- glycinuria; Rhea 31120)
20. Tiglyl-CoA -> Tiglylglycine
21. Tiglyl-CoA => 2-Methyl-3-hydroxy-butyryl-CoA (catalysed by Hydratase; Rhea 31121)
22. 2-Methyl-3-hydroxy-butyryl-CoA -> (Tiglylglycine, 2-Methyl-3-hydroxybutyrate, Tiglylcarnitine, 2-Methyl-3-hydroxybutyryl-carnitine)
23. 2-Methyl-3-hydroxy-butyryl-CoA => 2-Methylaceto-acetyl-CoA (catalysed by Hsd17b10; linked disease: 2-Methyl-3-hydroxy- butyryl-CoA dehydrogenase deficiency; Rhea 13282)
24. 2-Methylaceto-acetyl-CoA -> (Tiglylgycine, 2-Methylacetoacetic acid, 2-Methyl-3-hydroxybutyrate, Tiglycarnitine, 2-Methyl-3-hydroxy-butyrylcarnitine)
25. 2-Methylaceto-acetyl-CoA => Acetyl-CoA + Propionyl-CoA (catalysed by Acat1; linked disease: Alpha-methyl- acetoacetic aciduria; Rhea 30721)
26. L-Valine -> Valine
27. L-Valine => 2-Oxo-isovalerate + BCAA aminotransferase deficency (catalysed by (Bcat1, Aminotransferase, Bcat2); Rhea 22913)
28. 2-Oxo-isovalerate -> (2-Oxoisovalerate, 2-Hydroxyisovalerate)
29. 2-Oxo-isovalerate => Isobutyryl-CoA (catalysed by BCKDH (Dbt, Dld, Bckdha {TPP}, Bckdhb {TPP}); linked disease: Maple syrup urine disease; Maple syrup urine disease 1a; Maple syrup urine disease 1b; Maple syrup urine disease II; Rhea 13458)
30. Isobutyryl-CoA -> (Isobutyrylcarnitine, Isobutyrylglycine)
31. Isobutyryl-CoA => Methacrylyl-CoA + Isobutyryl-CoA dehydrogensae deficency (catalysed by Acad8; Rhea 31096)
32. Methacrylyl-CoA => 3-Hydroxyiso-butyryl-CoA (catalysed by Echs1; Rhea 31176)
33. 3-Hydroxyiso-butyryl-CoA -> Methacrylic acid conjugates: (S-2-carboxypropylcysteine, S-2-carboxypropylcysteamine)
34. 3-Hydroxyiso-butyryl-CoA -> (3-Hydroxyisobutyrylcarnitine, 2-Hydroxyisovalerate)
35. 3-Hydroxyiso-butyryl-CoA => 3-Hydroxyisobutyrate + 3-Hydroxyisobutyryl-CoA decylase deficency (catalysed by Hibch; Rhea 31252)
36. 3-Hydroxyisobutyrate -> (3-Hydroxyisobutyrate, 2-Hydroxyisovalerate, 3-Hydroxyisobutyrylcarnitine)
37. 3-Hydroxyisobutyrate => Methylmalonate semialdehyde (catalysed by Hibadh; linked disease: 3-Hydroxyisobutyrate dehydrogenase deficiency; Rhea 31276)
38. Methylmalonate semialdehyde -> (3-Aminoisobutyric acid, 3-Hydroxyisobutyrate, 3-Hydroxypropionic acid, Ethylmalonic acid, Beta-alanine)
39. Methylmalonate semialdehyde => Propionyl-CoA (catalysed by Aldh6a1; linked disease: Methylmalonate semialdehyde dehydrogenase deficiency; Rhea 31048)
40. Propionyl-CoA -> (3-Hydroxypropionate, Propionylglycine, Tiglylglycine, Propionylcarnitine, R,S-Methylcitrate)
41. Propionyl-CoA => Methylmalonyl-CoA (catalysed by Pccb:Pcca complex; linked disease: Propionic acidemia; Rhea 23721; Reaction confirmed by UniProt linked to Rhea)
42. Methylmalonyl-CoA -> (Methylmalonate, R,S-Methylcitrate, 3-Hydroxypropionate, Propionylcarnitine, Methylmalonylcarnitine)
43. Methylmalonyl-CoA => Succinyl-CoA (catalysed by Mmut; linked disease: Methylmalonic acidemia; Rhea 22889)
44. (Methylmalonate, Malonate) -> (Malonic acid, Methylmalonic acid, Malonylcarnitine) (dashed line)
45. Methylmalonate => Methylmalonyl-CoA + Combined MMA and MA (catalysed by Acsf3; Rhea 17347)
46. Malonate => Malonyl-CoA + Combined MMA and MA (catalysed by Acsf3; Rhea 32140)
47. Malonyl-CoA => Acetyl-CoA (catalysed by Mlycd; linked disease: Malonic aciduria)
48. Malonyl-CoA -> (Malonic acid, Ethylmalonic acid, Methylmalonic acid, Malonylcarnitine)
49. Ketone Bodies -> [Ketone body synthesis]
50. Ketone Bodies -> [Ketolysis]

Genes and proteins (24): Pccb, Bckdha, Bcat1, Dbt, Auh, Mccc1, Ivd, Mlycd, Acsf3, Hsd17b10, Hmgcll1, Acadsb, Acat1, Dld, Hibch, Echs1, Acad8, Pcca, Aldh6a1, Hibadh, Mmut, Bckdhb, Mccc2, Bcat2

Metabolites: Methylmalonate, alloisoleucine, Biotin, 3-Methylcrotonyl-CoA, 3-Hydroxybutyrate, 2-Oxoisovalerate, Isobutyrylcarnitine, 3-Hydroxy-3-methylglutaryl-CoA, Isoleucine, 3-Hydroxyisobutyrate, Malonic acid, L-Valine, Isobutyrylglycine, 2-Hydroxyisovalerate, S-2-carboxypropylcysteine, Malonate, Methylmalonyl-CoA, 3-Hydroxyisobutyrylcarnitine, Acetoacetate, 2-Methylaceto-acetyl-CoA, 2-Methyl-3-hydroxy-butyryl-CoA, Valine, Tiglyl-CoA, L-Isoleucine, 2-Methylbutyryl-CoA, 2-Oxo-3-methylvalerate, L-Leucine, Acetyl-CoA, 2-Oxoisocaproate, S-2-carboxypropylcysteamine, Malonyl-CoA, Isovaleryl-CoA, Methacrylyl-CoA, Isobutyryl-CoA, 2-Oxo-isovalerate, Succinyl-CoA, Propionyl-CoA, Methylmalonate semialdehyde, 3-Hydroxyiso-butyryl-CoA, 2-Hydroxyisocaproate, 3-Hydroxyisovalerate, Leucine, Isovalerylglycine, Isovaleryglucuronide, Isovaleric acid, 4-Hydroxyisovaleric acid, Isovalerylcarnitine, 3-Methylcrotonylglycine, C5-Hydroxyacylcarnitine, 3-Methylglutaconate, 3-Methylglutarylcarnitine, 3-Methylglutarate, 3-Hydroxy-3-methylglutarate, 3-Hydroxyhexanoyl-carnitine, Ketone Bodies, Ethylmalonic acid, Methylmalonic acid, Malonylcarnitine, 2-Methylbutyrylcarnitine, 2-Hydroxy-3-methylvalerate, 2-Methylbutyrylglycine, 2-Ethylhydracrylic acid, Tiglylglycine, Tiglylgycine, 2-Methylacetoacetic acid, 2-Methyl-3-hydroxybutyrate, Tiglylcarnitine, Tiglycarnitine, 2-Methyl-3-hydroxybutyryl-carnitine, 2-Methyl-3-hydroxy-butyrylcarnitine, 3-Aminoisobutyric acid, 3-Hydroxypropionic acid, Beta-alanine, 3-Hydroxypropionate, Propionylglycine, Propionylcarnitine, R,S-Methylcitrate, Methylmalonylcarnitine, 3-Methyl-glutaconyl-CoA

This is the pathway: Leucine, isoleucine and valine metabolism
Rattus norvegicus pathway, WikiPathways WP4686
This pathway was inferred from Homo sapiens pathway WP4686.gpml (WP4686_r139823) with a 92.0% conversion rate.
Classified as: 3-hydroxy-3-methylglutaryl-CoA lyase deficiency pathway; isoleucine metabolic pathway; methylmalonic acidemia pathway; isovaleric acidemia pathway; methylmalonic acidemia; 3-Methylcrotonyl-CoA carboxylase deficiency; propionic acidemia pathway; propionic acidemia; valine metabolic pathway; methylmalonate semialdehyde dehydrogenase deficiency pathway; leucine metabolic pathway; isobutyryl-CoA dehydrogenase deficiency pathway; isovaleric acidemia; malonic aciduria pathway; 3-methylglutaconic aciduria type 4; inherited metabolic disorder; maple syrup urine disease pathway; maple syrup urine disease

This pathway shows disorders related to leucine, isoleusine and valine metabolism. These three substrates are part of a group of chemicals called Branched-chain amino acids (BCAAs), which are essential nutrients and can be found in meat, dairy, and legumes. BCAAs stimulate the building of protein in muscle and possibly reduce muscle breakdown. Disorders resulting from an enzyme defect are highlighted in pink. 
This pathway was inspired by Chapter 7 of the book of Blau (ISBN 3642403360 (978-3642403361)).

Linked pathways: Ketolysis; Ketone body synthesis
Notes on components:
- alloisoleucine: Connection of this metabolite to pathway is unclear, figure in book links this to the protein?)
- alloisoleucine: Assumed to be the L-form, according to [https://en.wikipedia.org/wiki/Isoleucine] Table with isomers, where the synonym of L-alloisoleucine is alloisoleucine.
- Bckdha {TPP}: E1 uses thiamine pyrophosphate (TPP) as a catalytic cofactor.
- Biotin: "alpha subunit is covalently bound to biotin, which is essential for the ATP-dependent carboxylation". Source: [https://en.wikipedia.org/wiki/Methylcrotonyl-CoA_carboxylase#Protein]
- Auh: AKA Methylglutaconyl-CoA hydratase
- Mccc1: "alpha subunit is covalently bound to biotin, which is essential for the ATP-dependent carboxylation". Source: [https://en.wikipedia.org/wiki/Methylcrotonyl-CoA_carboxylase#Protein]
- 2-Hydroxyisovalerate: aka 2-hydroxy-3-methylbutyrate
- S-2-carboxypropylcysteine: AKA S-2-carboxypropyl-cysteine; annotated based on closest match in PubChem compound (carboxypropyl-cysteine, which doesn't specifiy the location and orientation of the carboxypropyl group).
- 3-Hydroxyisobutyrylcarnitine: aka 3-Hydroxyisobutyryl-carnitine
- 2-Methylaceto-acetyl-CoA: AKA 2-methyl-3-oxobutanoyl-CoA
- Tiglyl-CoA: AKA 2-methylcrotonoyl-CoA
- 2-Methylbutyryl-CoA: AKA 2-methylbutanoyl-CoA
- 2-Oxo-3-methylvalerate: AKA 3-methyl-2-oxovalerate, a Branched-chain-keto acid (BCKA)
- Acadsb: MBD is abbreviation for disorder, not for the protein/gene
- Malonyl-CoA: Potentially interesting Rhea ID: https://www.rhea-db.org/rhea/18817 , for reaction with malonate and Acetyl-CoA, however no directionality known.
- Acat1: AKA ACAT1, confirmed with disorder Table from book and link to UniProt from Rhea
- Echs1: aka ECHS1, protein confirmed by Rhea and UniProt
- Methacrylyl-CoA: AKA (2E)-2-methylpropenoyl-CoA (Rhea match)
- Propionyl-CoA: AKA propanoyl-CoA in Rhea
- 3-Hydroxyisobutyrate: AKA (S)-3-hydroxy-2-methylpropanoate in Rhea
- Mmut: AKA MMUT, confired by Rhea linking to UniProt and Table in book on disorders.
- C5-Hydroxyacylcarnitine: AKA C5-OH Acylcarnitine ; no ID found in Pubchem, ChEBI, HMDB. Metabolite is considered a biomarker for several IMDs, see https://dshs.texas.gov/newborn/pdf/ACT-ElevatedC5-OH.pdf for details
- 2-Hydroxy-3-methylvalerate: aka 2-hydroxy-3-methylpentanoic acid
- 2-Methylbutyrylglycine: AKA N-(2-methylbutanoyl)glycine
- 2-Methyl-3-hydroxybutyryl-carnitine: aka 2-Methyl-3-hydroxybutyrylcarnitine, 2-Methyl-3-hydroxy-butyrylcarnitine, 2-Methyl-3-hydroxy-butyryl-carnitine, 2-Methyl-3-hydroxybutyryl-carnitine, 2-Methyl-3-hydroxybutyryl carnitine
- 2-Methyl-3-hydroxy-butyrylcarnitine: aka 2-Methyl-3-hydroxybutyrylcarnitine, 2-Methyl-3-hydroxy-butyrylcarnitine, 2-Methyl-3-hydroxy-butyryl-carnitine, 2-Methyl-3-hydroxybutyryl-carnitine, 2-Methyl-3-hydroxybutyryl carnitine
- R,S-Methylcitrate: aka (2R,3S)-2-methylcitrate(3−)
- Bckdhb {TPP}: E1 uses thiamine pyrophosphate (TPP) as a catalytic cofactor.
Literature for components:
- Auh: PMID 12467702
- Mccc1: PMID 17360195
- Mccc2: PMID 17360195
References:
- Agnihotri G et al. (2003) Enoyl-CoA hydratase. reaction, mechanism, and inhibition. Bioorg Med Chem. PMID 12467702
- Chu CH et al. (2007) Expression, purification, characterization of human 3-methylcrotonyl-CoA carboxylase (MCCC). Protein Expr Purif. PMID 17360195
- Blau N et al. (2014) Physician's Guidee to the Diagnosis, Treatment, and Follow-Up of Inherited Metabolic Diseases Springer ISBN 3642403360. ISBN 3642403360